Pathway: Styrene degradation - Rhizobium sophoriradicis CC511
KEGG pathway rsop00643
Organism: Rhizobium sophoriradicis CC511 (Prokaryotes > Bacteria > Alphaproteobacteria > Hyphomicrobiales)
The steps and any description are KEGG's general ones. This genome's genes are matched to them by orthology.
Only part of this genome's gene assignments is listed here.
Class: Metabolism > Xenobiotics biodegradation and metabolism

## Reactions
4-Maleylacetoacetate <=> 4-Fumarylacetoacetate (R03181, EC 5.2.1.2). Catalysed by maleylacetoacetate isomerase: maiA (N2597_07155).
Acrylonitrile => Acrylamide. Acrylamide <=> Acrylonitrile + H2O (R05379, EC 4.2.1.84). Catalysed by nitrile hydratase subunit alpha: nthA (N2597_13040); nitrile hydratase subunit beta: nthB (N2597_13035).
Phenylacetonitrile => 2-Phenylacetamide. Phenylacetonitrile + H2O <=> 2-Phenylacetamide (R07854, EC 4.2.1.84). Catalysed by nitrile hydratase subunit alpha: nthA; nitrile hydratase subunit beta: nthB.
